Pentose phosphate pathway in Rhodotorula toruloides NP11

Class: Carbohydrate degradation. Proteins placed by automatic annotation (unreviewed entries).

Sub-pathway: D-ribose 5-phosphate from D-ribulose 5-phosphate (non-oxidative stage)
Step 1 of 1: ribose-5-phosphate isomerase (EC 5.3.1.6). Genes: RHTO_06311 (M7WUP8)
  aldehydo-D-ribose 5-phosphate = D-ribulose 5-phosphate [RHEA:14657]

Sub-pathway: D-glyceraldehyde 3-phosphate and beta-D-fructose 6-phosphate from D-ribose 5-phosphate and D-xylulose 5-phosphate (non-oxidative stage)
Step 2 of 3: transaldolase (EC 2.2.1.2). Genes: RHTO_06955 (M7X0R7)
  D-sedoheptulose 7-phosphate + D-glyceraldehyde 3-phosphate = D-erythrose 4-phosphate + beta-D-fructose 6-phosphate [RHEA:17053]

Sub-pathway: D-ribulose 5-phosphate from D-glucose 6-phosphate (oxidative stage)
Step 1 of 3: glucose-6-phosphate dehydrogenase (NADP(+)) (EC 1.1.1.49); glucose-6-phosphate dehydrogenase [NAD(P)(+)] (EC 1.1.1.363). Genes: RHTO_07853 (M7WR01)
  D-glucose 6-phosphate + NADP(+) = 6-phospho-D-glucono-1,5-lactone + NADPH + H(+) [RHEA:15841]
Step 2 of 3: 6-phosphogluconolactonase (EC 3.1.1.31). Genes: RHTO_07939 (M7WWW0)
  6-phospho-D-glucono-1,5-lactone + H2O = 6-phospho-D-gluconate + H(+) [RHEA:12556]
Step 3 of 3: phosphogluconate dehydrogenase (NADP(+)-dependent, decarboxylating) (EC 1.1.1.44). Genes: RHTO_02788 (M7X3Z4)
  6-phospho-D-gluconate + NADP(+) = D-ribulose 5-phosphate + CO2 + NADPH [RHEA:10116]

Sub-pathway: D-xylulose 5-phosphate from D-ribulose 5-phosphate (non-oxidative stage)
Step 1 of 1: ribulose-phosphate 3-epimerase (EC 5.1.3.1). Genes: RHTO_05984 (M7XEA2)
  D-ribulose 5-phosphate = D-xylulose 5-phosphate [RHEA:13677]
